A KEGG organism pathway
Organism: Typha angustifolia (narrow-leaf cattail) (Eukaryotes > Plants > Monocots > Cattail family)
The steps and any description are KEGG's general ones. This genome's genes are matched to them by orthology.
Only part of this genome's gene assignments is listed here.

Genes:
140759180: uncharacterized protein [K01246; EC 3.2.2.20]
140759315: uncharacterized protein [K01246; EC 3.2.2.20]
140763090: uncharacterized protein [K01246; EC 3.2.2.20]
140766899: uncharacterized protein [K01246; EC 3.2.2.20]
140779044: uncharacterized protein [K01246; EC 3.2.2.20]
140779071: uncharacterized protein [K01246; EC 3.2.2.20]
140763752: alkylbase DNA glycosidase-like protein mag2 [K01247; EC 3.2.2.21]
140758527: DNA polymerase epsilon catalytic subunit A-like [K02324; EC 2.7.7.7]
140777030: DNA polymerase epsilon subunit B [K02325; EC 2.7.7.7]
140769336: DNA polymerase II subunit B4-like [K02326; EC 2.7.7.7]
140758425: DNA polymerase delta catalytic subunit isoform X1 [K02327; EC 2.7.7.7]
140766722: DNA polymerase delta small subunit [K02328]
140777406: DNA polymerase I A, chloroplastic-like [K02335; EC 2.7.7.7]
140766183: uncharacterized protein isoform X1 [K03504]
140762112: uncharacterized protein [K03505]
140766777: uncharacterized protein [K03505]
140778287: DNA polymerase lambda isoform X1 [K03512; EC 2.7.7.7, 4.2.99.-]
140758171: adenine DNA glycosylase-like isoform X1 [K03575; EC 3.2.2.31]
140768729: uracil-DNA glycosylase, mitochondrial [K03648; EC 3.2.2.27]
140778319: DNA-3-methyladenine glycosylase isoform X1 [K03652; EC 3.2.2.21]
140771846: N-glycosylase/DNA lyase OGG1 [K03660; EC 3.2.2.-, 4.2.99.18]
140761069: flap endonuclease 1-A [K04799; EC 3.1.-.-]
140771496: flap endonuclease 1-A-like [K04799; EC 3.1.-.-]
140765514: proliferating cell nuclear antigen-like [K04802]
140770408: proliferating cell nuclear antigen-like [K04802]
140775429: proliferating cell nuclear antigen [K04802]
140772538: poly(ADP-ribose) glycohydrolase [K07759; EC 3.2.1.143]
140770389: polynucleotide 3'-phosphatase ZDP isoform X1 [K08073; EC 3.1.3.32, 2.7.1.78]
140766753: formamidopyrimidine-DNA glycosylase isoform X1 [K10563; EC 3.2.2.23, 4.2.99.18]
140767735: DNA ligase 1-like isoform X1 [K10747; EC 6.5.1.1, 6.5.1.6, 6.5.1.7]
140773036: replication factor C subunit 1 [K10754]
140762207: replication factor C subunit 2 [K10755]
140780234: replication factor C subunit 2 [K10755]
140758915: replication factor C subunit 5 [K10756]
140760641: replication factor C subunit 3 [K10756]
140763683: replication factor C subunit 3-like isoform X1 [K10756]
140773664: putative DNA glycosylase At3g47830 isoform X1 [K10773; EC 3.2.2.-, 4.2.99.18]
140780226: endonuclease III homolog 1, chloroplastic isoform X1 [K10773; EC 3.2.2.-, 4.2.99.18]
140772303: protein ADP-ribosyltransferase PARP3 [K10798; EC 2.4.2.-]
140773505: uncharacterized protein [K10801; EC 3.2.2.-]
140765820: DNA-repair protein XRCC1 [K10803]
140758874: tyrosyl-DNA phosphodiesterase 1 isoform X1 [K10862; EC 3.1.4.-]
140775771: transcription factor bHLH140 [K10863; EC 3.6.1.70, 3.6.1.71, 3.6.1.72]
140763718: poly [ADP-ribose] polymerase 1 isoform X1 [K24070; EC 2.4.2.30]
140761353: poly [ADP-ribose] polymerase 2-A [K28005; EC 2.4.2.30]

The pathway described above: Base excision repair - Typha angustifolia (narrow-leaf cattail)
KEGG pathway tang03410
Class: Genetic Information Processing > Replication and repair
